phaeogem Pelvetia canaliculata: ergosterol biosynthesis II
Organism: Pelvetia canaliculata
3 reactions and 7 genes.

1. RXN-13883
   fungisterol + 2 a ferrocytochrome b5 + dioxygen + 2 H+ → ergosta-5,7-dienol + 2 a ferricytochrome b5 + 2 H2O  (cytosol)
   Genes: (P_canaliculata_contig70149_20502_1) or (P_canaliculata_contig2878_13124_1)

2. RXN-20445
   3 dioxygen + 4α, 14α-dimethyl ergosta-8,25(27)-dienol + 3 a reduced [NADPH-hemoprotein reductase] → 4α-methyl ergosta-8,14,25(27)-trienol + formate + 3 an oxidized [NADPH-hemoprotein reductase] + 4 H2O + H+  (cytosol)
   Genes: (P_canaliculata_contig19_9584_1) or (P_canaliculata_contig5488_18453_1 and P_canaliculata_contig19_9584_1) or (P_canaliculata_contig5488_18453_1)

3. RXN-20446
   4α-methyl ergosta-8,14,25(27)-trienol + NADPH + H+ → 4α-methyl ergosta-8,25(27)-dienol + NADP+  (cytosol)
   Genes: (P_canaliculata_contig22581_11041_1) or (P_canaliculata_contig891_22777_1) or (P_canaliculata_contig2268_11065_1)